Pathway: Amino sugar and nucleotide sugar metabolism - Pseudomonas fortuita
KEGG pathway pfou00520
Organism: Pseudomonas fortuita (Prokaryotes > Bacteria > other Gammaproteobacteria > Pseudomonas)
Projected from a reference pathway through KEGG orthologs, so not all of it need apply to this organism.
Class: Metabolism > Glycan biosynthesis and metabolism

UDP-MurNAc biosynthesis, Fru-6P => UDP-MurNAc (module M00995, complete in this genome):
1. D-Fructose 6-phosphate => D-Glucosamine 6-phosphate. L-Glutamine + D-Fructose 6-phosphate <=> L-Glutamate + D-Glucosamine 6-phosphate (R00768, EC 2.6.1.16). Catalysed by glutamine---fructose-6-phosphate transaminase (isomerizing): glmS (OZ911_28760).
2. D-Glucosamine 6-phosphate <=> alpha-D-Glucosamine 1-phosphate. alpha-D-Glucosamine 1-phosphate <=> D-Glucosamine 6-phosphate (R02060, EC 5.4.2.10). Catalysed by phosphoglucosamine mutase: glmM (OZ911_24815).
3. alpha-D-Glucosamine 1-phosphate => N-Acetyl-alpha-D-glucosamine 1-phosphate. Acetyl-CoA + alpha-D-Glucosamine 1-phosphate <=> CoA + N-Acetyl-alpha-D-glucosamine 1-phosphate (R05332, EC 2.3.1.157). Catalysed by bifunctional UDP-N-acetylglucosamine pyrophosphorylase / glucosamine-1-phosphate N-acetyltransferase: glmU (OZ911_28770); glucosamine-1-phosphate N-acetyltransferase: OZ911_03050.
4. N-Acetyl-alpha-D-glucosamine 1-phosphate => UDP-N-acetyl-alpha-D-glucosamine. UTP + N-Acetyl-alpha-D-glucosamine 1-phosphate <=> Diphosphate + UDP-N-acetyl-alpha-D-glucosamine (R00416, EC 2.7.7.23). Catalysed by bifunctional UDP-N-acetylglucosamine pyrophosphorylase / glucosamine-1-phosphate N-acetyltransferase: glmU.
5. UDP-N-acetyl-alpha-D-glucosamine => UDP-N-acetyl-3-(1-carboxyvinyl)-D-glucosamine. Phosphoenolpyruvate + UDP-N-acetyl-alpha-D-glucosamine <=> UDP-N-acetyl-3-(1-carboxyvinyl)-D-glucosamine + Orthophosphate (R00660, EC 2.5.1.7). Catalysed by UDP-N-acetylglucosamine 1-carboxyvinyltransferase: murA (OZ911_04755).
6. UDP-N-acetyl-3-(1-carboxyvinyl)-D-glucosamine => UDP-N-acetylmuramate. UDP-N-acetylmuramate + NAD+ <=> UDP-N-acetyl-3-(1-carboxyvinyl)-D-glucosamine + NADH + H+ (R03191, EC 1.3.1.98). Catalysed by UDP-N-acetylmuramate dehydrogenase: murB (OZ911_07205). Alternatively: UDP-N-acetylmuramate + NADP+ <=> UDP-N-acetyl-3-(1-carboxyvinyl)-D-glucosamine + NADPH + H+ (R03192, EC 1.3.1.98). Catalysed by UDP-N-acetylmuramate dehydrogenase: murB.

UDP-MurNAc biosynthesis, anhMurNAc => UDP-MurNAc (module M00996, complete in this genome):
1. 1,6-Anhydro-N-acetyl-beta-muramate => N-Acetylmuramic acid 6-phosphate. ATP + 1,6-Anhydro-N-acetyl-beta-muramate + H2O <=> ADP + N-Acetylmuramic acid 6-phosphate (R12755, EC 2.7.1.170). Catalysed by anhydro-N-acetylmuramic acid kinase: OZ911_02355.
2. N-Acetylmuramic acid 6-phosphate => N-Acetylmuramate. N-Acetylmuramic acid 6-phosphate + H2O <=> N-Acetylmuramate + Orthophosphate (R11785, EC 3.1.3.105). Catalysed by N-acetyl-D-muramate 6-phosphate phosphatase: mupP (OZ911_06405).
3. N-Acetylmuramate => N-Acetylmuramic acid alpha-1-phosphate. N-Acetylmuramate + ATP <=> N-Acetylmuramic acid alpha-1-phosphate + ADP (R11024, EC 2.7.1.221). Catalysed by N-acetylmuramate 1-kinase: OZ911_02215.
4. N-Acetylmuramic acid alpha-1-phosphate => UDP-N-acetylmuramate. N-Acetylmuramic acid alpha-1-phosphate + UTP <=> UDP-N-acetylmuramate + Diphosphate (R11025, EC 2.7.7.99). Catalysed by N-acetyl-alpha-D-muramate 1-phosphate uridylyltransferase: OZ911_02220.

UDP-Glc biosynthesis, Glc => UDP-Glc (module M00549, complete in this genome):
1. alpha-D-Glucose => alpha-D-Glucose 6-phosphate. ATP + alpha-D-Glucose <=> ADP + alpha-D-Glucose 6-phosphate (R01786, EC 2.7.1.2). Catalysed by glucokinase: OZ911_04965.
2. alpha-D-Glucose 6-phosphate <=> D-Glucose 1-phosphate. D-Glucose 1-phosphate <=> alpha-D-Glucose 6-phosphate (R00959, EC 5.4.2.2). Catalysed by phosphoglucomutase: pgm (OZ911_16075); phosphomannomutase / phosphoglucomutase: OZ911_06475.
3. D-Glucose 1-phosphate <=> UDP-glucose. UTP + D-Glucose 1-phosphate <=> Diphosphate + UDP-glucose (R00289, EC 2.7.7.9). Catalysed by UTP--glucose-1-phosphate uridylyltransferase: galU (OZ911_18645).

GDP-Man biosynthesis, Fru-6P => GDP-Man (module M01000, complete in this genome):
1. D-Fructose 6-phosphate <=> D-Mannose 6-phosphate. D-Mannose 6-phosphate <=> D-Fructose 6-phosphate (R00772, EC 5.3.1.8). Catalysed by mannose-1-phosphate guanylyltransferase / mannose-6-phosphate isomerase: OZ911_06470, OZ911_23995.
2. D-Mannose 6-phosphate <=> D-Mannose 1-phosphate (R01818, EC 5.4.2.8). Catalysed by phosphomannomutase / phosphoglucomutase: OZ911_06475.
3. D-Mannose 1-phosphate <=> GDP-mannose. GTP + D-Mannose 1-phosphate <=> Diphosphate + GDP-mannose (R00885, EC 2.7.7.13). Catalysed by mannose-1-phosphate guanylyltransferase / mannose-6-phosphate isomerase: OZ911_06470, OZ911_23995.

UDP-GlcA/GalA biosynthesis, UDP-Glc => UDP-GlcA => UDP-GalA (module M00999, complete in this genome):
1. UDP-glucose => UDP-glucuronate. UDP-glucose + H2O + 2 NAD+ <=> UDP-glucuronate + 2 NADH + 2 H+ (R00286, EC 1.1.1.22). Catalysed by UDPglucose 6-dehydrogenase: OZ911_13325.
2. UDP-glucuronate <=> UDP-D-galacturonate (R01385, EC 5.1.3.6). Catalysed by UDP-glucuronate 4-epimerase: OZ911_13320.

Further reactions:
* UDP-glucose <=> UDP-alpha-D-galactose (R00291, EC 5.1.3.2). Catalysed by UDP-glucose 4-epimerase: OZ911_02735, galE (OZ911_15105).
* UDP-N-acetyl-alpha-D-glucosamine <=> UDP-N-acetyl-D-mannosamine (R00420, EC 5.1.3.14). Catalysed by UDP-N-acetylglucosamine 2-epimerase (non-hydrolysing): wecB (OZ911_06655).
* N-Acetyl-D-glucosamine => N-Acetyl-alpha-D-glucosamine 1-phosphate. N-Acetyl-D-glucosamine + ATP <=> N-Acetyl-alpha-D-glucosamine 1-phosphate + ADP (R08968, EC 2.7.1.162, 2.7.1.-). Catalysed by N-acetylmuramate 1-kinase: OZ911_02215.
* Chitobiose => N-Acetyl-D-glucosamine. Chitobiose + H2O <=> 2 N-Acetyl-D-glucosamine (R00022, EC 3.2.1.52). Catalysed by beta-N-acetylhexosaminidase: nagZ (OZ911_08120).
* alpha-D-Glucose 6-phosphate <=> beta-D-Fructose 6-phosphate (R02740, EC 5.3.1.9). Catalysed by glucose-6-phosphate isomerase: pgi (OZ911_06650), pgi (OZ911_24725).
* alpha-D-Glucose 6-phosphate <=> D-Fructose 6-phosphate (R13199, EC 5.3.1.9). Catalysed by glucose-6-phosphate isomerase: pgi.
* D-Glucose 1-phosphate <=> CDP-glucose. CTP + D-Glucose 1-phosphate <=> Diphosphate + CDP-glucose (R00956, EC 2.7.7.33). Catalysed by glucose-1-phosphate cytidylyltransferase: rfbF (OZ911_20895).
* D-Glucose 1-phosphate => dTDP-glucose. dTTP + D-Glucose 1-phosphate <=> Diphosphate + dTDP-glucose (R02328, EC 2.7.7.24). Catalysed by glucose-1-phosphate thymidylyltransferase: rfbA (OZ911_06530).
* GDP-mannose => GDP-D-mannuronate. GDP-mannose + H2O + 2 NAD+ <=> GDP-D-mannuronate + 2 NADH + 2 H+ (R00880, EC 1.1.1.132). Catalysed by GDP-mannose 6-dehydrogenase: OZ911_23940.

Modules complete in this genome:
* UDP-Glc biosynthesis, Glc => UDP-Glc (M00549)
* UDP-GlcNAc biosynthesis, prokaryotes, Fru-6P => UDP-GlcNAc (M00909)
* UDP-MurNAc biosynthesis, Fru-6P => UDP-MurNAc (M00995)
* UDP-GlcA/GalA biosynthesis, UDP-Glc => UDP-GlcA => UDP-GalA (M00999)
* UDP-MurNAc biosynthesis, anhMurNAc => UDP-MurNAc (M00996)
* GDP-Man biosynthesis, Fru-6P => GDP-Man (M01000)
